L-histidine degradation into L-glutamate in Nocardia huaxiensis

Class: Amino-acid degradation. Proteins placed by automatic annotation (unreviewed entries).

Sub-pathway: N-formimidoyl-L-glutamate from L-histidine
Step 1 of 3: histidine ammonia-lyase (EC 4.3.1.3). Genes: hutH (H0264_13850, A0A7D6ZSY2)
  L-histidine = trans-urocanate + NH4(+) [RHEA:21232]
Step 2 of 3: urocanate hydratase (EC 4.2.1.49). Genes: hutU (H0264_20290, A0A7D6VJE2)
  4-imidazolone-5-propanoate = trans-urocanate + H2O [RHEA:13101]
Step 3 of 3: imidazolonepropionase (EC 3.5.2.7). Genes: hutI (H0264_20300, A0A7D6VAV6)
  4-imidazolone-5-propanoate + H2O = N-formimidoyl-L-glutamate [RHEA:23660]

Sub-pathway: L-glutamate from N-formimidoyl-L-glutamate (hydrolase route)
Step 1 of 1: formimidoylglutamase (EC 3.5.3.8). Genes: hutG (H0264_20305, A0A7D6VDQ4)
  N-formimidoyl-L-glutamate + H2O = formamide + L-glutamate [RHEA:22492]
